Organism: Megasphaera elsdenii DSM 20460, genome GCF_003010495.1 (Negativicutes); 18 of 46 orthologous groups of one pathway present.

- Cas3, CRISPR-Cas type I system-associated endonuclease/helicase Cas3 (COG1203): C6362_RS09215 (WP_232501468.1, 728 aa)
- Csm5, CRISPR-Cas system type III CSM-effector complex subunit Csm5, RAMP superfamily Cas7 group (COG1332): C6362_RS00750 (WP_014016319.1, 393 aa)
- Csm3, CRISPR-Cas system type III CSM-effector complex subunit Csm3, RAMP superfamily Cas7 group (COG1337): C6362_RS00760 (WP_014016317.1, 227 aa)
- Cas2, CRISPR/Cas system-associated endoribonuclease Cas2 (COG1343): C6362_RS00775 (WP_014016314.1, 101 aa), C6362_RS11250 (WP_014016547.1, 96 aa)
- Cas10, CRISPR/Cas system-associated protein Cas10, large subunit of type III CRISPR-Cas systems, contains HD superfamily nuclease domain (COG1353): C6362_RS00770 (WP_014016315.1, 831 aa)
- Csm2, CRISPR-Cas system type III CSM-effector complex small subunit Csm2 (COG1421): C6362_RS00765 (WP_014016316.1, 126 aa)
- Cas4, CRISPR/Cas system-associated exonuclease Cas4, RecB family (COG1468): C6362_RS11260 (WP_014016545.1, 221 aa)
- Cas1, CRISPR-Cas system-associated integrase Cas1 (COG1518): C6362_RS00780 (WP_014016313.1, 331 aa), C6362_RS10370 (WP_014016717.1, 327 aa), C6362_RS11255 (WP_014016546.1, 343 aa)
- Csm4, CRISPR-Cas system type III CSM-effector complex subunit Csm4, RAMP superfamily Cas5 group (COG1567): C6362_RS00755 (WP_014016318.1, 336 aa)
- Cas5, CRISPR/Cas system-associated protein Cas5, RAMP superfamily (COG1688): C6362_RS09220 (WP_014016933.1, 217 aa)
- Cas7, CRISPR-Cas system type I effector complex subunit Cas7,  RAMP superfamily (COG3649): C6362_RS09230 (WP_014016931.1, 297 aa)
- Cas6a, CRISPR/Cas system endoribonuclease Cas6, RAMP superfamily (COG5551): C6362_RS00745 (WP_014016320.1, 249 aa)
- Cas3f, CRISPR-Cas type I-F system-associated endonuclease/helicase Cas3f, fused to Cas2 domain (COG5932): C6362_RS10375 (WP_014016716.1, 1107 aa)
- Cas5f, CRISPR-Cas system type I-F effector complex subunit Cas5f/Csy2,  RAMP superfamily (COG5933): C6362_RS10355 (WP_014016720.1, 295 aa)
- Cas6f, CRISPR-Cas system endoribonuclease Cas6f/Csy4, RAMP superfamily (COG5935): C6362_RS10365 (WP_014016718.1, 188 aa)
- Cas7f, CRISPR-Cas system type I-F effector complex subunit Cas7f/Csy3,  RAMP superfamily (COG5936): C6362_RS10360 (WP_014016719.1, 340 aa)
- Cas8c, CRISPR-Cas system type I-C effector complex large subunit Cas8c (COG5941): C6362_RS09225 (WP_014016932.1, 629 aa)
- Cas8f, CRISPR-Cas system type I-F effector complex large subunit Cas8f (COG5943): C6362_RS10350 (WP_014016721.1, 383 aa)
Not found in this genome: Cmr4 (COG1336), Cmr1 (COG1367), Csx1 (COG1517), Cas6 (COG1583), Cmr6 (COG1604), Cmr3 (COG1769), Cas7 (COG1857), Cas3 (COG2254), Cmr5 (COG3337), Csa3 (COG3415), Cas9 (COG3513), Csm6 (COG4006), Cas4 (COG4343), Cas10d (COG5930), Cas12a (COG5931), Cas6e (COG5934), Cas8a4 (COG5937), Cas8b1 (COG5938), Cas8b2 (COG5939), Cas8b3 (COG5940), Cas8e (COG5942), Cas8g1 (COG5944), Csb1gr7 (COG5945), Csb5gr5 (COG5946), Csc1gr5 (COG5947), Csc2gr7 (COG5948), Cse2gr11 (COG5949), Csx10gr5 (COG5950)

Pathway or system: CRISPR-Cas system.
